Organism: Desulfovibrio psychrotolerans. Proteins placed by automatic annotation (unreviewed entries).

Sub-pathway: sn-glycerol 3-phosphate from glycerol
Step 1 of 1: glycerol kinase (EC 2.7.1.30). Genes: glpK (DSM19430T_20210, A0A7J0BUE5)
  glycerol + ATP = sn-glycerol 3-phosphate + ADP + H(+) [RHEA:21644]

Pathway: glycerol degradation via glycerol kinase pathway (polyol metabolism) in Desulfovibrio psychrotolerans.
